Malonyl-CoA biosynthesis in Desulfolutivibrio sulfodismutans

Class: Lipid metabolism. Proteins placed by automatic annotation (unreviewed entries).

Sub-pathway: malonyl-CoA from acetyl-CoA
Step 1 of 1: acetyl-CoA carboxytransferase (EC 2.1.3.15). Genes: G3N56_10850 (A0A7K3NM29)
  N(6)-carboxybiotinyl-L-lysyl-[protein] + acetyl-CoA = N(6)-biotinyl-L-lysyl-[protein] + malonyl-CoA [RHEA:54728]
